Organism: Limimaricola pyoseonensis. Proteins placed by automatic annotation (unreviewed entries).

Sub-pathway: (S)-tetrahydrodipicolinate from L-aspartate
Step 1 of 4: aspartate kinase (EC 2.7.2.4). Genes: SAMN04488567_1893 (A0A1G7DDB7)
  L-aspartate + ATP = 4-phospho-L-aspartate + ADP [RHEA:23776]
Step 2 of 4: aspartate-semialdehyde dehydrogenase (EC 1.2.1.11). Genes: asd (SAMN04488567_2159, A0A1G7EHN8)
  L-aspartate 4-semialdehyde + phosphate + NADP(+) = 4-phospho-L-aspartate + NADPH + H(+) [RHEA:24284]
Step 3 of 4: 4-hydroxy-tetrahydrodipicolinate synthase (EC 4.3.3.7). Genes: dapA (SAMN04488567_2420, A0A1G7F4C8)
  L-aspartate 4-semialdehyde + pyruvate = (2S,4S)-4-hydroxy-2,3,4,5-tetrahydrodipicolinate + H2O + H(+) [RHEA:34171]
Step 4 of 4: 4-hydroxy-tetrahydrodipicolinate reductase (EC 1.17.1.8). Genes: dapB (SAMN04488567_2054, A0A1G7E8N4)
  (S)-2,3,4,5-tetrahydrodipicolinate + NAD(+) + H2O = (2S,4S)-4-hydroxy-2,3,4,5-tetrahydrodipicolinate + NADH + H(+) [RHEA:35323]
  (S)-2,3,4,5-tetrahydrodipicolinate + NADP(+) + H2O = (2S,4S)-4-hydroxy-2,3,4,5-tetrahydrodipicolinate + NADPH + H(+) [RHEA:35331]

Sub-pathway: LL-2,6-diaminopimelate from (S)-tetrahydrodipicolinate (succinylase route)
Step 1 of 3: 2,3,4,5-tetrahydropyridine-2,6-dicarboxylate N-succinyltransferase (EC 2.3.1.117). Genes: dapD (SAMN04488567_2135, A0A1G7EEZ7)
  (S)-2,3,4,5-tetrahydrodipicolinate + succinyl-CoA + H2O = (S)-2-succinylamino-6-oxoheptanedioate + CoA [RHEA:17325]
Step 3 of 3: succinyl-diaminopimelate desuccinylase (EC 3.5.1.18). Genes: dapE (SAMN04488567_2139, A0A1G7EFG4)
  N-succinyl-(2S,6S)-2,6-diaminopimelate + H2O = (2S,6S)-2,6-diaminopimelate + succinate [RHEA:22608]

Sub-pathway: DL-2,6-diaminopimelate from LL-2,6-diaminopimelate
Step 1 of 1: diaminopimelate epimerase (EC 5.1.1.7). Genes: dapF (SAMN04488567_2334, A0A1G7EXA3)
  (2S,6S)-2,6-diaminopimelate = meso-2,6-diaminopimelate [RHEA:15393]

Sub-pathway: L-lysine from DL-2,6-diaminopimelate
Step 1 of 1: diaminopimelate decarboxylase (EC 4.1.1.20). Genes: lysA (SAMN04488567_0050, A0A1G7JYH1)
  meso-2,6-diaminopimelate + H(+) = L-lysine + CO2 [RHEA:15101]

Pathway: L-lysine biosynthesis via DAP pathway (amino-acid biosynthesis) in Limimaricola pyoseonensis.
